7,8-dihydroneopterin triphosphate biosynthesis in Bacillus safensis

Class: Cofactor biosynthesis. Proteins placed by automatic annotation (unreviewed entries).

Sub-pathway: 7,8-dihydroneopterin triphosphate from GTP
Step 1 of 1: GTP cyclohydrolase I (EC 3.5.4.16). Genes: folE (FX981_03275, A0A0M2ED15), folE2 (FX981_00817, A0A5C0WE13)
  GTP + H2O = 7,8-dihydroneopterin 3'-triphosphate + formate + H(+) [RHEA:17473]
